Organism: Rattus norvegicus

Receptors in cell-cell communication lists:
- App (Amyloid-beta precursor protein): listed by ConnectomeDB2025; inferred from the human pair; PMID 28785723
- Gpc1 (Glypican-1): listed by ConnectomeDB2025; inferred from the human pair; PMID 10364234, 11375980
- Lrp1 (Prolow-density lipoprotein receptor-related protein 1): listed by ConnectomeDB2025; inferred from the human pair; PMID 36028175
- Plxna1: listed by ConnectomeDB2025; inferred from the human pair; PMID 25485759
- Robo1 (Roundabout homolog 1): listed by ConnectomeDB2025; inferred from the human pair; PMID 10102268
- Robo2: listed by ConnectomeDB2025; inferred from the human pair; PMID 29317497
- Robo4 (Roundabout homolog 4): listed by ConnectomeDB2025; inferred from the human pair; PMID 15894287

Ligand: Slit2
Protein name: Slit homolog 2 protein (Fragment)